A KEGG organism pathway
Organism: Schizosaccharomyces osmophilus (fission yeast) (Eukaryotes > Fungi > Ascomycetes > Schizosaccharomycetes)
The steps and any description are KEGG's general ones. This genome's genes are matched to them by orthology.
Only part of this genome's gene assignments is listed here.

Reaction sequence 1 (genes listed for only part of it):
1. L-Valine <=> 3-Methyl-2-oxobutanoic acid. L-Valine + 2-Oxoglutarate <=> 3-Methyl-2-oxobutanoic acid + L-Glutamate (R01214, EC 2.6.1.42). Catalysed by branched-chain amino acid aminotransferase: eca39 (SOMG_05031).
2. 3-Methyl-2-oxobutanoic acid => 2-Dehydropantoate. 5,10-Methylenetetrahydrofolate + 3-Methyl-2-oxobutanoic acid + H2O <=> Tetrahydrofolate + 2-Dehydropantoate (R01226, EC 2.1.2.11). Catalysed by 3-methyl-2-oxobutanoate hydroxymethyltransferase: ecm31 (SOMG_03368).
3. 2-Dehydropantoate <=> (R)-Pantoate. Reaction R02472.
4. New starting compound: L-Aspartate => beta-Alanine. Reaction R00489.
5. (R)-Pantoate + beta-Alanine => Pantothenate. ATP + (R)-Pantoate + beta-Alanine <=> AMP + Diphosphate + Pantothenate (R02473, EC 6.3.2.1). Catalysed by pantoate--beta-alanine ligase: pan6 (SOMG_03367).

Further reactions:
Pantothenate => D-4'-Phosphopantothenate. ATP + Pantothenate <=> ADP + D-4'-Phosphopantothenate (R03018, EC 2.7.1.33). Catalysed by type II pantothenate kinase: ptk1 (SOMG_00111).
D-4'-Phosphopantothenate => (R)-4'-Phosphopantothenoyl-L-cysteine. ATP + D-4'-Phosphopantothenate + L-Cysteine <=> AMP + Diphosphate + (R)-4'-Phosphopantothenoyl-L-cysteine (R04230, EC 6.3.2.51). Catalysed by phosphopantothenate---cysteine ligase (ATP): ppc1 (SOMG_04559).
Dephospho-CoA => CoA. ATP + Dephospho-CoA <=> ADP + CoA (R00130, EC 2.7.1.24). Catalysed by dephospho-CoA kinase: cab5 (SOMG_04358).
3-Aminopropanal => beta-Alanine. 3-Aminopropanal + NAD+ + H2O <=> beta-Alanine + NADH + H+ (R00904, EC 1.2.1.3). Catalysed by aldehyde dehydrogenase (NAD+): atd1 (SOMG_02873), atd2 (SOMG_05074).
CoA + Apo-[acyl-carrier protein] => Acyl-carrier protein + Adenosine 3',5'-bisphosphate. CoA + Apo-[acyl-carrier protein] <=> Adenosine 3',5'-bisphosphate + Acyl-carrier protein (R01625, EC 2.7.8.7, 2.7.8.-). Catalysed by holo-[acyl-carrier protein] synthase: ppt2 (SOMG_00322); 4'-phosphopantetheinyl transferase: lys7 (SOMG_03724).
Pyruvate => (S)-2-Acetolactate. (S)-2-Acetolactate + CO2 <=> 2 Pyruvate (R00226, EC 2.2.1.6). Catalysed by acetolactate synthase I/II/III large subunit: ilv1 (SOMG_01431); acetolactate synthase I/III small subunit: ilv6 (SOMG_02218).
(S)-2-Acetolactate => (R)-2,3-Dihydroxy-3-methylbutanoate. (R)-2,3-Dihydroxy-3-methylbutanoate + NADP+ <=> (S)-2-Acetolactate + NADPH + H+ (R04439, EC 1.1.1.86). Catalysed by ketol-acid reductoisomerase: ilv5 (SOMG_00445).
(R)-2,3-Dihydroxy-3-methylbutanoate => 3-Methyl-2-oxobutanoic acid. (R)-2,3-Dihydroxy-3-methylbutanoate <=> 3-Methyl-2-oxobutanoic acid + H2O (R04441, EC 4.2.1.9). Catalysed by dihydroxy-acid dehydratase: ilv3 (SOMG_02803).
Pantetheine => Pantetheine 4'-phosphate. ATP + Pantetheine <=> ADP + Pantetheine 4'-phosphate (R02971, EC 2.7.1.33). Catalysed by type II pantothenate kinase: ptk1.
N-((R)-Pantothenoyl)-L-cysteine => (R)-4'-Phosphopantothenoyl-L-cysteine. ATP + N-((R)-Pantothenoyl)-L-cysteine <=> ADP + (R)-4'-Phosphopantothenoyl-L-cysteine (R04391, EC 2.7.1.33). Catalysed by type II pantothenate kinase: ptk1.

Name of this pathway: Pantothenate and CoA biosynthesis - Schizosaccharomyces osmophilus (fission yeast)
KEGG pathway som00770
Class: Metabolism > Metabolism of cofactors and vitamins

Modules complete in this genome:
Valine/isoleucine biosynthesis, pyruvate => valine / 2-oxobutanoate => isoleucine (M00019)
